Proline biosynthesis in Herminiimonas arsenicoxydans

Genome GCA_000026125.1 (Betaproteobacteria); 3 of 4 orthologous groups present.

- ProB, Glutamate 5-kinase (COG0263; EC 2.7.2.11): HEAR2784 (CAL62900.1, 372 aa)
  L-glutamate + ATP = L-glutamyl 5-phosphate + ADP
- ProA, Gamma-glutamyl phosphate reductase (COG0014; EC 1.2.1.41): HEAR2664 (CAL62786.1, 421 aa)
  L-glutamate 5-semialdehyde + phosphate + NADP(+) = L-glutamyl 5-phosphate + NADPH + H(+)
- ProC, Pyrroline-5-carboxylate reductase (COG0345; EC 1.5.1.2): HEAR0291 (CAL60518.1, 274 aa)
  (1) L-proline + NAD(+) = (S)-1-pyrroline-5-carboxylate + NADH + 2 H(+). (2) L-proline + NADP(+) = (S)-1-pyrroline-5-carboxylate + NADPH + 2 H(+)
Not found in this genome: OCDMu (COG2423)
